very long chain fatty acid biosynthesis I

Organism: Cucumis sativus
Source: CucumberCyc enzyme list, placed on PMN pathways by enzyme name (computationally predicted pathway/genome database)

Steps:
1. a very-long-chain 2,3,4-saturated fatty acyl CoA + malonyl-CoA => a very-long-chain 3-oxoacyl-CoA + CO2 + coenzyme A (EC 2.3.1.199; RXN-7697)
   enzyme: very-long-chain 3-ketoacyl-CoA synthase, encoded by Cucsa.311980, Cucsa.213700, Cucsa.133340, Cucsa.232180, Cucsa.232410, Cucsa.070040, Cucsa.340370, Cucsa.251260, Cucsa.251270, Cucsa.251280, Cucsa.254780, Cucsa.379760, Cucsa.092100, Cucsa.165690, Cucsa.165710, Cucsa.259630, Cucsa.271200, Cucsa.101740, Cucsa.184730, Cucsa.184740, Cucsa.283590, Cucsa.194070
2. a very-long-chain 3-oxoacyl-CoA + NADPH + H+ => a very-long-chain (3R)-3-hydroxyacyl-CoA + NADP+ (EC 1.1.1.330; RXN-7698)
   enzyme: very-long-chain 3-oxoacyl-CoA reductase, encoded by Cucsa.303890, Cucsa.322460, Cucsa.075320, Cucsa.175340, Cucsa.394680, Cucsa.193090, Cucsa.193100, Cucsa.106800, Cucsa.196670
3. a very-long-chain (3R)-3-hydroxyacyl-CoA => a very-long-chain (2E)-2-enoyl-CoA + H2O (EC 4.2.1.134; RXN-11750)
   enzyme: very-long-chain 3-hydroxyacyl-CoA dehydratase, encoded by Cucsa.379870, Cucsa.260310
4. a very-long-chain (2E)-2-enoyl-CoA + NADPH + H+ => a very-long-chain 2,3,4-saturated fatty acyl CoA + NADP+ (EC 1.3.1.93; RXN-7711)
   enzyme: very-long-chain enoyl-CoA reductase, encoded by Cucsa.066140, Cucsa.010800

Genes (35): Cucsa.311980, Cucsa.213700, Cucsa.133340, Cucsa.232180, Cucsa.232410, Cucsa.070040, Cucsa.340370, Cucsa.251260, Cucsa.251270, Cucsa.251280, Cucsa.254780, Cucsa.379760, Cucsa.092100, Cucsa.165690, Cucsa.165710, Cucsa.259630, Cucsa.271200, Cucsa.101740, Cucsa.184730, Cucsa.184740, Cucsa.283590, Cucsa.194070, Cucsa.303890, Cucsa.322460, Cucsa.075320, Cucsa.175340, Cucsa.394680, Cucsa.193090, Cucsa.193100, Cucsa.106800, Cucsa.196670, Cucsa.379870, Cucsa.260310, Cucsa.066140, Cucsa.010800

Identifier: PWY-5080
Synonyms: VLCFAs biosynthesis I; VLCFAs biosynthesis
Pathway class: Fatty Acid Biosynthesis
Evidence in the reference record: computational

Summary (from the reference record of this pathway):
A significant amount of the fatty acids synthesized in animals by the cytosolic enzyme complex fatty acid synthase (FAS) or taken up by the diet are further elongated into very long chain fatty acids (VLCFAs), which are at least 22 carbons in length. VLCFAs are also important in plants, where they are the main constituents of hydrophobic polymers (such as cuticular waxes, seed oils and membrane sphigolipids) that prevent dessication at the leaf surface and provide stability to pollen grains [PMID 15277688]. VLCFAs are synthesized in the endoplasmic reticulum by sequential addition of C2 moieties from malonyl-CoA to preformed C18 acyl groups derived from the de novo fatty acid biosynthesis pathway. Each elongation cycle is composed of 4 reactions, similar to that of de novo fatty acid biosynthesis, condensation of a long-chain acyl-CoA and malonyl-CoA to form a 3-oxoacyl-CoA, reduction to a 3-hydroxyacyl-CoA, dehydration to a trans-2,3-dehydroacyl-CoA, and a final reduction to yield a chain-elongated fatty acyl-CoA [PMID 16564093]. Unlike in de novo fatty acid biosynthesis, malonyl-CoA rather than a malonyl-[acp] is used in the condensing reaction. The elongation cycle is catalyzed by a membrane-bound enzyme complex, the elongase [PMID 10907783], which is composed of four enzymes, 3-ketoacyl-CoA synthase or condensing enzyme [PMID 11341960], 3-ketoacyl-CoA reductase, 3-hydroxyacyl-CoA dehydratase and enoyl-CoA reductase [PMID 15829606]. Substrate and tissue specificity of VLCFAs elongation is determined by the condensing enzyme, which catalyzes the rate-limiting reaction. Both saturated and unsaturated fatty acids are elongated via this pathway. Both NADPH and NADH were shown used as the effective reducing power in the two reduction steps, however in many reported cases NADPH is the 'preferred' reductant (reviewed in [PMID 8190743] and [PMID 16564093]).
